Organism: Fructobacillus ficulneus. Proteins placed by automatic annotation (unreviewed entries).

Sub-pathway: D-glyceraldehyde 3-phosphate and glycerone phosphate from D-glucose
Step 2 of 4: glucose-6-phosphate isomerase (EC 5.3.1.9). Genes: pgi (FFIC_230260, A0A0K8MGF5), pgi (FFIC_270150, A0A0K8MJF0)
  alpha-D-glucose 6-phosphate = beta-D-fructose 6-phosphate [RHEA:11816]

Sub-pathway: D-glyceraldehyde 3-phosphate from glycerone phosphate
Step 1 of 1: triose-phosphate isomerase (EC 5.3.1.1). Genes: tpiA (FFIC_092140, A0A0K8MFW6)
  D-glyceraldehyde 3-phosphate = dihydroxyacetone phosphate [RHEA:18585]

Sub-pathway: pyruvate from D-glyceraldehyde 3-phosphate
Step 2 of 5: phosphoglycerate kinase (EC 2.7.2.3). Genes: pgk (FFIC_080020, A0A0K8MF98)
  (2R)-3-phosphoglycerate + ATP = (2R)-3-phospho-glyceroyl phosphate + ADP [RHEA:14801]
Step 3 of 5: phosphoglycerate mutase (2,3-diphosphoglycerate-dependent) (EC 5.4.2.11); phosphoglycerate mutase (2,3-diphosphoglycerate-independent) (EC 5.4.2.12). Genes: gpmA (FFIC_080080, A0A0K8MG29), gpmA (FFIC_284080, A0A0K8MIK3)
  (2R)-2-phosphoglycerate = (2R)-3-phosphoglycerate [RHEA:15901]
Step 4 of 5: phosphopyruvate hydratase (EC 4.2.1.11). Genes: eno (FFIC_092150, A0A0K8MGR4)
  (2R)-2-phosphoglycerate = phosphoenolpyruvate + H2O [RHEA:10164]
Step 5 of 5: pyruvate kinase (EC 2.7.1.40). Genes: FFIC_284210 (A0A0K8MJQ2)
  pyruvate + ATP = phosphoenolpyruvate + ADP + H(+) [RHEA:18157]

Pathway: glycolysis (carbohydrate degradation) in Fructobacillus ficulneus.
